Organism: Diplocarpon coronariae. Proteins placed by automatic annotation (unreviewed entries).

Member: acyl-CoA oxidase (EC 1.3.3.6). Genes: B2J93_4271 (A0A218YYG1)
  a 2,3-saturated acyl-CoA + O2 = a (2E)-enoyl-CoA + H2O2 [RHEA:38959]

Pathway: peroxisomal fatty acid beta-oxidation (lipid metabolism) in Diplocarpon coronariae.
